Organism: Collinsella stercoris DSM 13279. Proteins placed by automatic annotation (unreviewed entries).

Member: glucose-1-phosphate adenylyltransferase (EC 2.7.7.27). Genes: glgC (COLSTE_01655, B6GC36)
  alpha-D-glucose 1-phosphate + ATP + H(+) = ADP-alpha-D-glucose + diphosphate [RHEA:12120]
Member: starch synthase (EC 2.4.1.21). Genes: glgA (COLSTE_01657, B6GC38)
  [(1->4)-alpha-D-glucosyl](n) + ADP-alpha-D-glucose = [(1->4)-alpha-D-glucosyl](n+1) + ADP + H(+) [RHEA:18189]
Other members. Genes: glgB (COLSTE_01653, B6GC34)

Pathway: glycogen biosynthesis (glycan biosynthesis) in Collinsella stercoris DSM 13279.
